Vitamins and Cofactor Biosynthesis in Brachymonas chironomi DSM 19884
Subsystem of EMBL GEMs Brachymonas chironomi DSM 19884, a genome-scale metabolic model of Brachymonas chironomi DSM 19884. It holds 6 reactions and 4 genes.
The model file names no subsystems; reactions are grouped by the subsystem or pathway that their identifiers have in BiGG, VMH, KEGG or MetaCyc, so a group may be only a fragment of its pathway.

reaction | equation | compartment | EC | gene rule | PMID
ACPS: Acyl Carrier Protein Synthase | Coenzyme A + H2O => 2 H+ + Pantetheine 4'-phosphate + Adenosine 3',5'-bisphosphate | cytosol | 3.6.1.- | WP_018715669.1 | -
HMPK2: Hydroxymethylpyrimidine kinase (CTP) | 4-Amino-5-hydroxymethyl-2-methylpyrimidine + CTP => 4-Amino-2-methyl-5-phosphomethylpyrimidine + CDP + H+ | cytosol | - | WP_018714116.1 | -
HMPK3: Hydroxymethylpyrimidine kinase (UTP) | 4-Amino-5-hydroxymethyl-2-methylpyrimidine + UTP => 4-Amino-2-methyl-5-phosphomethylpyrimidine + H+ + UDP | cytosol | - | WP_018714116.1 | -
HMPK4: Hydroxymethylpyrimidine kinase (GTP) | 4-Amino-5-hydroxymethyl-2-methylpyrimidine + GTP => 4-Amino-2-methyl-5-phosphomethylpyrimidine + GDP + H+ | cytosol | - | WP_018714116.1 | -
MECDPDH4: 2C-methyl-D-erythritol 2,4 cyclodiphosphate dehydratase | 2-C-methyl-D-erythritol 2,4-cyclodiphosphate + H+ + Ferredoxin (reduced form 4:2) => 1-hydroxy-2-methyl-2-(E)-butenyl 4-diphosphate + H2O + Ferredoxin (oxidized form 4:2) | cytosol | - | WP_026320678.1 | -
PPNCL: Phosphopantothenate-cysteine ligase | D-4'-Phosphopantothenate + CTP + L-Cysteine => N-((R)-4-Phosphopantothenoyl)-L-cysteine + CDP + H+ + Phosphate | cytosol | 6.3.2.5 | WP_018714030.1 | -

Genes: WP_018715669.1, WP_018714116.1, WP_026320678.1, WP_018714030.1